Organism: Sphingobacterium paramultivorum. Proteins placed by automatic annotation (unreviewed entries).

Sub-pathway: IMP from 5-formamido-1-(5-phospho-D-ribosyl)imidazole-4-carboxamide
Step 1 of 1: IMP cyclohydrolase (EC 3.5.4.10); phosphoribosylaminoimidazolecarboxamide formyltransferase (EC 2.1.2.3). Genes: purH (HS960_02975, A0A7G5DY49)
  IMP + H2O = 5-formamido-1-(5-phospho-D-ribosyl)imidazole-4-carboxamide [RHEA:18445]
  (6R)-10-formyltetrahydrofolate + 5-amino-1-(5-phospho-beta-D-ribosyl)imidazole-4-carboxamide = 5-formamido-1-(5-phospho-D-ribosyl)imidazole-4-carboxamide + (6S)-5,6,7,8-tetrahydrofolate [RHEA:22192]

Sub-pathway: N(1)-(5-phospho-D-ribosyl)glycinamide from 5-phospho-alpha-D-ribose 1-diphosphate
Step 2 of 2: phosphoribosylamine--glycine ligase (EC 6.3.4.13). Genes: purD (HS960_20335, A0A7G5E782)
  5-phospho-beta-D-ribosylamine + glycine + ATP = N(1)-(5-phospho-beta-D-ribosyl)glycinamide + ADP + phosphate + H(+) [RHEA:17453]

Sub-pathway: N(2)-formyl-N(1)-(5-phospho-D-ribosyl)glycinamide from N(1)-(5-phospho-D-ribosyl)glycinamide (10-formyl THF route)
Step 1 of 1: phosphoribosylglycinamide formyltransferase 1 (EC 2.1.2.2). Genes: purN (HS960_07145, A0A7G5E0C2)
  N(1)-(5-phospho-beta-D-ribosyl)glycinamide + (6R)-10-formyltetrahydrofolate = N(2)-formyl-N(1)-(5-phospho-beta-D-ribosyl)glycinamide + (6S)-5,6,7,8-tetrahydrofolate + H(+) [RHEA:15053]

Sub-pathway: 5-amino-1-(5-phospho-D-ribosyl)imidazole from N(2)-formyl-N(1)-(5-phospho-D-ribosyl)glycinamide
Step 1 of 2: phosphoribosylformylglycinamidine synthase (EC 6.3.5.3). Genes: purL (HS960_11450, A0A7G5E2L1)
  N(2)-formyl-N(1)-(5-phospho-beta-D-ribosyl)glycinamide + L-glutamine + ATP + H2O = 2-formamido-N(1)-(5-O-phospho-beta-D-ribosyl)acetamidine + L-glutamate + ADP + phosphate + H(+) [RHEA:17129]
Step 2 of 2: phosphoribosylformylglycinamidine cyclo-ligase (EC 6.3.3.1). Genes: HS960_03320 (A0A7G5DYB5)
  2-formamido-N(1)-(5-O-phospho-beta-D-ribosyl)acetamidine + ATP = 5-amino-1-(5-phospho-beta-D-ribosyl)imidazole + ADP + phosphate + H(+) [RHEA:23032]

Sub-pathway: 5-amino-1-(5-phospho-D-ribosyl)imidazole-4-carboxylate from 5-amino-1-(5-phospho-D-ribosyl)imidazole (N5-CAIR route)
Step 1 of 2: 5-(carboxyamino)imidazole ribonucleotide synthase (EC 6.3.4.18). Genes: purK (HS960_16515, A0A7G5E582)
  5-amino-1-(5-phospho-beta-D-ribosyl)imidazole + hydrogencarbonate + ATP = 5-carboxyamino-1-(5-phospho-D-ribosyl)imidazole + ADP + phosphate + 2 H(+) [RHEA:19317]
Step 2 of 2: 5-(carboxyamino)imidazole ribonucleotide mutase (EC 5.4.99.18). Genes: purE (HS960_16510, A0A7G5E581)
  5-carboxyamino-1-(5-phospho-D-ribosyl)imidazole + H(+) = 5-amino-1-(5-phospho-D-ribosyl)imidazole-4-carboxylate [RHEA:13193]

Sub-pathway: 5-amino-1-(5-phospho-D-ribosyl)imidazole-4-carboxamide from 5-amino-1-(5-phospho-D-ribosyl)imidazole-4-carboxylate
Step 1 of 2: phosphoribosylaminoimidazolesuccinocarboxamide synthase (EC 6.3.2.6). Genes: purC (HS960_17515, A0A7G5EB66)
  5-amino-1-(5-phospho-D-ribosyl)imidazole-4-carboxylate + L-aspartate + ATP = (2S)-2-[5-amino-1-(5-phospho-beta-D-ribosyl)imidazole-4-carboxamido]succinate + ADP + phosphate + 2 H(+) [RHEA:22628]
Step 2 of 2: adenylosuccinate lyase (EC 4.3.2.2). Genes: purB (HS960_24450, A0A7G5E9D4)
  N(6)-(1,2-dicarboxyethyl)-AMP = fumarate + AMP [RHEA:16853]
  (2S)-2-[5-amino-1-(5-phospho-beta-D-ribosyl)imidazole-4-carboxamido]succinate = 5-amino-1-(5-phospho-beta-D-ribosyl)imidazole-4-carboxamide + fumarate [RHEA:23920]

Sub-pathway: formate from 10-formyl-5,6,7,8-tetrahydrofolate
Step 1 of 1: formyltetrahydrofolate deformylase (EC 3.5.1.10). Genes: purU (HS960_24115, A0A7G5E974)
  (6R)-10-formyltetrahydrofolate + H2O = (6S)-5,6,7,8-tetrahydrofolate + formate + H(+) [RHEA:19833]

Pathway: IMP biosynthesis via de novo pathway (purine metabolism) in Sphingobacterium paramultivorum.
